Organism: Trema orientale. Proteins placed by automatic annotation (unreviewed entries).

Sub-pathway: (R)-mevalonate from acetyl-CoA
Step 2 of 3: hydroxymethylglutaryl-CoA synthase (EC 2.3.3.10). Genes: TorRG33x02_273900 (A0A2P5CSK0)
  acetoacetyl-CoA + acetyl-CoA + H2O = (3S)-3-hydroxy-3-methylglutaryl-CoA + CoA + H(+) [RHEA:10188]
Step 3 of 3: hydroxymethylglutaryl-CoA reductase (NADPH) (EC 1.1.1.34). Genes: TorHMGR1 (TorRG33x02_138070, A0A2P5EYA9)
  (R)-mevalonate + 2 NADP(+) + CoA = (3S)-3-hydroxy-3-methylglutaryl-CoA + 2 NADPH + 2 H(+) [RHEA:15989]

Not placed at a step:
Other members. Genes: TorHMGR2 (TorRG33x02_320740, A0A2P5BHW4)

Pathway: (R)-mevalonate biosynthesis (metabolic intermediate biosynthesis) in Trema orientale.
